A KEGG organism pathway
Organism: Desulfofundulus kuznetsovii (Prokaryotes > Bacteria > Clostridia > Desulfofundulus)
Projected from a reference pathway through KEGG orthologs, so not all of it need apply to this organism.

[Reaction sequence 1 (genes listed for only part of it)]
1) Methanol => 2-(Methylthio)ethanesulfonate. Methanol + Coenzyme M <=> 2-(Methylthio)ethanesulfonate + H2O (R09098, EC 2.1.1.246, 2.1.1.90). Catalysed by methanol---5-hydroxybenzimidazolylcobamide Co-methyltransferase: Desku_0051; [methyl-Co(III) methanol/glycine betaine-specific corrinoid protein]:coenzyme M methyltransferase: Desku_0050, Desku_0055, Desku_0060; methanol corrinoid protein: Desku_0052.
2) 2-(Methylthio)ethanesulfonate + Coenzyme B => Methane + Coenzyme M 7-mercaptoheptanoylthreonine-phosphate heterodisulfide. Reaction R04541. No gene is listed for this step.
3) Coenzyme M 7-mercaptoheptanoylthreonine-phosphate heterodisulfide => Coenzyme B. Coenzyme B + Coenzyme M + 2 Oxidized ferredoxin <=> Coenzyme M 7-mercaptoheptanoylthreonine-phosphate heterodisulfide + 2 Reduced ferredoxin + 2 H+ (R11931, EC 1.8.7.3). Catalysed by heterodisulfide reductase subunit A2: Desku_0187, Desku_0188, Desku_1434, Desku_1478, Desku_1486; heterodisulfide reductase subunit B2: Desku_0192, Desku_1435, Desku_1484, Desku_1501, Desku_3101, Desku_3118. Alternatively: Coenzyme B + Coenzyme M + 2 Coenzyme F420 + 2 Reduced ferredoxin + 2 H+ <=> Coenzyme M 7-mercaptoheptanoylthreonine-phosphate heterodisulfide + 2 Reduced coenzyme F420 + 2 Oxidized ferredoxin (R11928, EC 1.8.98.4). Catalysed by heterodisulfide reductase subunit A2: Desku_0187, Desku_0188, Desku_1434, Desku_1478, Desku_1486; heterodisulfide reductase subunit B2: Desku_0192, Desku_1435, Desku_1484, Desku_1501, Desku_3101, Desku_3118. Alternatively: Coenzyme B + Coenzyme M + 2 Reduced ferredoxin + 2 H+ <=> Coenzyme M 7-mercaptoheptanoylthreonine-phosphate heterodisulfide + 2 Oxidized ferredoxin + 2 Hydrogen (R11943, EC 1.8.98.5). Catalysed by heterodisulfide reductase subunit A2: Desku_0187, Desku_0188, Desku_1434, Desku_1478, Desku_1486; heterodisulfide reductase subunit B2: Desku_0192, Desku_1435, Desku_1484, Desku_1501, Desku_3101, Desku_3118. Alternatively: Coenzyme B + Coenzyme M + 2 Reduced ferredoxin + 2 CO2 + 2 H+ <=> Coenzyme M 7-mercaptoheptanoylthreonine-phosphate heterodisulfide + 2 Oxidized ferredoxin + 2 Formate (R11944, EC 1.8.98.6). Catalysed by formate dehydrogenase (coenzyme F420) beta subunit: Desku_0190, Desku_1432, Desku_1482; heterodisulfide reductase subunit A2: Desku_0187, Desku_0188, Desku_1434, Desku_1478, Desku_1486; heterodisulfide reductase subunit B2: Desku_0192, Desku_1435, Desku_1484, Desku_1501, Desku_3101, Desku_3118.

[Reaction sequence 2 (genes listed for only part of it)]
1) D-Ribulose 5-phosphate + Formaldehyde => D-arabino-Hex-3-ulose 6-phosphate. Reaction R05338. No gene is listed for this step.
2) D-arabino-Hex-3-ulose 6-phosphate => D-Fructose 6-phosphate. Reaction R05339. No gene is listed for this step.
3) D-Fructose 6-phosphate => D-Fructose 1,6-bisphosphate. ATP + D-Fructose 6-phosphate <=> ADP + D-Fructose 1,6-bisphosphate (R00756, EC 2.7.1.11). Catalysed by 6-phosphofructokinase 1: Desku_1652; ATP-dependent phosphofructokinase / diphosphate-dependent phosphofructokinase: Desku_1391.
4) D-Fructose 1,6-bisphosphate <=> D-Glyceraldehyde 3-phosphate. D-Fructose 1,6-bisphosphate <=> Glycerone phosphate + D-Glyceraldehyde 3-phosphate (R01068, EC 4.1.2.13). Catalysed by fructose 1,6-bisphosphate aldolase/phosphatase: Desku_1004; fructose-bisphosphate aldolase, class II: Desku_3461.

[Further reactions]
- Glycine => L-Serine. 5,10-Methylenetetrahydrofolate + Glycine + H2O <=> Tetrahydrofolate + L-Serine (R00945, EC 2.1.2.1). Catalysed by glycine hydroxymethyltransferase: Desku_3438.
- 2-Phospho-D-glycerate <=> Phosphoenolpyruvate. 2-Phospho-D-glycerate <=> Phosphoenolpyruvate + H2O (R00658, EC 4.2.1.11). Catalysed by enolase 1/2/3: Desku_3291.
- Oxaloacetate => (S)-Malate. (S)-Malate + NAD+ <=> Oxaloacetate + NADH + H+ (R00342, EC 1.1.1.37). Catalysed by malate dehydrogenase: Desku_1368.
- CO2 => Formylmethanofuran. Formylmethanofuran + 2 Oxidized ferredoxin + H2O <=> Methanofuran + 2 Reduced ferredoxin + CO2 + 2 H+ (R03015, EC 1.2.7.12). Catalysed by formylmethanofuran dehydrogenase subunit E: Desku_2167, Desku_2185, Desku_2187, Desku_2196.
- 5-Methyl-5,6,7,8-tetrahydromethanopterin + Coenzyme M <=> 2-(Methylthio)ethanesulfonate. 5-Methyl-5,6,7,8-tetrahydromethanopterin + Coenzyme M + 2 Sodium cation(side 1) <=> 5,6,7,8-Tetrahydromethanopterin + 2-(Methylthio)ethanesulfonate + 2 Sodium cation(side 2) (R04347, EC 7.2.1.4). Catalysed by tetrahydromethanopterin S-methyltransferase subunit H: Desku_0058.
- Acetyl-CoA => 5-Methyl-5,6,7,8-tetrahydromethanopterin. Acetyl-CoA + 5,6,7,8-Tetrahydromethanopterin <=> CoA + 5-Methyl-5,6,7,8-tetrahydromethanopterin + CO (R09096). Catalysed by acetyl-CoA decarbonylase/synthase, CODH/ACS complex subunit delta: Desku_1488; acetyl-CoA decarbonylase/synthase, CODH/ACS complex subunit gamma: Desku_1490.
- (2R)-3-Sulfolactate => 3-Sulfopyruvate. (2R)-3-Sulfolactate + NAD+ <=> 3-Sulfopyruvate + NADH + H+ (R07136, EC 1.1.1.37). Catalysed by malate dehydrogenase: Desku_1368.
- D-Fructose 1,6-bisphosphate => D-Fructose 6-phosphate. D-Fructose 1,6-bisphosphate + H2O <=> D-Fructose 6-phosphate + Orthophosphate (R00762, EC 3.1.3.11). Catalysed by fructose 1,6-bisphosphate aldolase/phosphatase: Desku_1004.
- CO2 <=> CO. CO + H2O + 2 Oxidized ferredoxin <=> CO2 + 2 Reduced ferredoxin + 2 H+ (R07157, EC 1.2.7.4). Catalysed by anaerobic carbon-monoxide dehydrogenase iron sulfur subunit: Desku_0532, Desku_0620, Desku_2786; anaerobic carbon-monoxide dehydrogenase catalytic subunit: Desku_1492, Desku_2150, Desku_2787.
- CO => Acetyl-CoA. Acetyl-CoA + Tetrahydrosarcinapterin <=> CoA + 5-Methyl-H4SPT + CO (R10219). Catalysed by acetyl-CoA decarbonylase/synthase, CODH/ACS complex subunit delta: Desku_1488; acetyl-CoA decarbonylase/synthase, CODH/ACS complex subunit gamma: Desku_1490.
- L-Serine => 5,10-Methylenetetrahydromethanopterin. L-Serine + 5,6,7,8-Tetrahydromethanopterin <=> 5,10-Methylenetetrahydromethanopterin + Glycine + H2O (R09099, EC 2.1.2.1). Catalysed by glycine hydroxymethyltransferase: Desku_3438.
- Formate => CO2. Formate + NAD+ <=> H+ + CO2 + NADH (R00519, EC 1.17.1.9). Catalysed by formate dehydrogenase iron-sulfur subunit: Desku_2589.
- Formate => CO2. Formate + Coenzyme F420 <=> CO2 + Reduced coenzyme F420 (R10797, EC 1.17.98.3). Catalysed by formate dehydrogenase (coenzyme F420) beta subunit: Desku_0190, Desku_1432, Desku_1482.
- Formylmethanofuran => Formate. Formylmethanofuran + H2O <=> Formate + Methanofuran (R08060, EC 1.2.7.12). Catalysed by formylmethanofuran dehydrogenase subunit E: Desku_2167, Desku_2185, Desku_2187, Desku_2196.
- Links Coenzyme M + 5-Methyl-H4SPT and 2-(Methylthio)ethanesulfonate + Tetrahydrosarcinapterin. 5-Methyl-H4SPT + Coenzyme M + 2 Sodium cation(side 1) <=> Tetrahydrosarcinapterin + 2-(Methylthio)ethanesulfonate + 2 Sodium cation(side 2) (R12291, EC 7.2.1.4). Catalysed by tetrahydromethanopterin S-methyltransferase subunit H: Desku_0058.
- Coenzyme F420 => Reduced coenzyme F420. Coenzyme F420 + Hydrogen <=> Reduced coenzyme F420 (R03025, EC 1.12.98.1). Catalysed by coenzyme F420 hydrogenase subunit beta: Desku_1352.

[Other genes on the map]
- Desku_0191: heterodisulfide reductase,

This pathway is Methane metabolism - Desulfofundulus kuznetsovii.
KEGG pathway dku00680
Class: Metabolism > Energy metabolism
